Organism: Eggerthella lenta DSM 2243, genome GCF_000024265.1 (Actinomycetota); 7 of 12 orthologous groups of one pathway present.

- MetL1, Aspartate kinase (COG0527; EC 2.7.2.4): ELEN_RS13535 (WP_015761366.1, 426 aa)
  L-aspartate + ATP = 4-phospho-L-aspartate + ADP
- Asd, Aspartate-semialdehyde dehydrogenase (COG0136; EC 1.2.1.11): ELEN_RS13530 (WP_035585668.1, 349 aa)
  L-aspartate 4-semialdehyde + phosphate + NADP(+) = 4-phospho-L-aspartate + NADPH + H(+)
- DapA, 4-hydroxy-tetrahydrodipicolinate synthase (COG0329; EC 4.3.3.7): ELEN_RS08135 (WP_009307035.1, 296 aa), ELEN_RS10805 (WP_009306328.1, 330 aa)
  L-aspartate 4-semialdehyde + pyruvate = (2S,4S)-4-hydroxy-2,3,4,5-tetrahydrodipicolinate + H2O + H(+)
- DapB, 4-hydroxy-tetrahydrodipicolinate reductase (COG0289; EC 1.17.1.8): ELEN_RS02295 (WP_009306087.1, 266 aa), ELEN_RS08140 (WP_009307036.1, 255 aa)
  (1) (S)-2,3,4,5-tetrahydrodipicolinate + NAD(+) + H2O = (2S,4S)-4-hydroxy-2,3,4,5-tetrahydrodipicolinate + NADH + H(+). (2) (S)-2,3,4,5-tetrahydrodipicolinate + NADP(+) + H2O = (2S,4S)-4-hydroxy-2,3,4,5-tetrahydrodipicolinate + NADPH + H(+)
- AbgB, N-acetyldiaminopimelate deacetylase (COG1473; EC 3.5.1.47): ELEN_RS04940 (WP_009304871.1, 405 aa)
  N-acetyl-(2S,6S)-2,6-diaminopimelate + H2O = (2S,6S)-2,6-diaminopimelate + acetate
- LysA, Diaminopimelate decarboxylase (COG0019; EC 4.1.1.20): ELEN_RS01435 (WP_009305862.1, 451 aa), ELEN_RS10970 (WP_015760994.1, 412 aa)
  meso-2,6-diaminopimelate + H(+) = L-lysine + CO2
- ARO8, 2-aminoadipate aminotransferase (COG1167; EC 2.6.1.39): ELEN_RS10750 (WP_009306310.1, 428 aa)
  L-2-aminoadipate + 2-oxoglutarate = 2-oxoadipate + L-glutamate
Not found in this genome: DapD (COG2171), DapF (COG0253), LysX (COG0189), Lys2b (COG3320), Saccharopine reductase (COG1748)

Pathway or system: Lysine biosynthesis.
